# Pinene, camphor and geraniol degradation - Aeromonas encheleia
KEGG pathway ael00907
Organism: Aeromonas encheleia (Prokaryotes > Bacteria > other Gammaproteobacteria > Aeromonas)
Projected from a reference pathway through KEGG orthologs, so not all of it need apply to this organism.
Class: Metabolism > Metabolism of terpenoids and polyketides

Reactions:
- 3-Hydroxy-3-(4-methylpent-3-en-1-yl)glutaryl-CoA => 7-Methyl-3-oxo-6-octenoyl-CoA. 3-Hydroxy-3-(4-methylpent-3-en-1-yl)glutaryl-CoA <=> 7-Methyl-3-oxo-6-octenoyl-CoA + Acetate (R08090, EC 4.1.3.4). Catalysed by hydroxymethylglutaryl-CoA lyase: yngG (NCTC12917_01918).
- 7-Methyl-3-oxo-6-octenoyl-CoA => 5-Methylhex-4-enoyl-CoA. 7-Methyl-3-oxo-6-octenoyl-CoA + CoA <=> 5-Methylhex-4-enoyl-CoA + Acetyl-CoA (R08091, EC 2.3.1.16). Catalysed by acetyl-CoA acyltransferase: fadI (NCTC12917_02023), fadA (NCTC12917_04139).
- (2E)-5-Methylhexa-2,4-dienoyl-CoA => 3-Hydroxy-5-methylhex-4-enoyl-CoA. (2E)-5-Methylhexa-2,4-dienoyl-CoA + H2O <=> 3-Hydroxy-5-methylhex-4-enoyl-CoA (R08093, EC 4.2.1.17). Catalysed by 3-hydroxyacyl-CoA dehydrogenase / enoyl-CoA hydratase / 3-hydroxybutyryl-CoA epimerase: fadJ (NCTC12917_02024); 3-hydroxyacyl-CoA dehydrogenase / enoyl-CoA hydratase / 3-hydroxybutyryl-CoA epimerase / enoyl-CoA isomerase: fadB (NCTC12917_04138).
- 3-Hydroxy-5-methylhex-4-enoyl-CoA => 5-Methyl-3-oxo-4-hexenoyl-CoA. 3-Hydroxy-5-methylhex-4-enoyl-CoA + NAD+ <=> 5-Methyl-3-oxo-4-hexenoyl-CoA + NADH + H+ (R08094, EC 1.1.1.35). Catalysed by 3-hydroxyacyl-CoA dehydrogenase / enoyl-CoA hydratase / 3-hydroxybutyryl-CoA epimerase: fadJ; 3-hydroxyacyl-CoA dehydrogenase / enoyl-CoA hydratase / 3-hydroxybutyryl-CoA epimerase / enoyl-CoA isomerase: fadB.
- 5-Methyl-3-oxo-4-hexenoyl-CoA => 3-Methylcrotonyl-CoA. 5-Methyl-3-oxo-4-hexenoyl-CoA + CoA <=> 3-Methylcrotonyl-CoA + Acetyl-CoA (R08095, EC 2.3.1.16). Catalysed by acetyl-CoA acyltransferase: fadI, fadA.
- cis-2-Methyl-5-isopropylhexa-2,5-dienoyl-CoA => 3-Hydroxy-2,6-dimethyl-5-methylene-heptanoyl-CoA. cis-2-Methyl-5-isopropylhexa-2,5-dienoyl-CoA + H2O <=> 3-Hydroxy-2,6-dimethyl-5-methylene-heptanoyl-CoA (R06411, EC 4.2.1.17). Catalysed by 3-hydroxyacyl-CoA dehydrogenase / enoyl-CoA hydratase / 3-hydroxybutyryl-CoA epimerase: fadJ; 3-hydroxyacyl-CoA dehydrogenase / enoyl-CoA hydratase / 3-hydroxybutyryl-CoA epimerase / enoyl-CoA isomerase: fadB.
- trans-2-Methyl-5-isopropylhexa-2,5-dienoyl-CoA => 3-Hydroxy-2,6-dimethyl-5-methylene-heptanoyl-CoA. trans-2-Methyl-5-isopropylhexa-2,5-dienoyl-CoA + H2O <=> 3-Hydroxy-2,6-dimethyl-5-methylene-heptanoyl-CoA (R06412, EC 4.2.1.17). Catalysed by 3-hydroxyacyl-CoA dehydrogenase / enoyl-CoA hydratase / 3-hydroxybutyryl-CoA epimerase: fadJ; 3-hydroxyacyl-CoA dehydrogenase / enoyl-CoA hydratase / 3-hydroxybutyryl-CoA epimerase / enoyl-CoA isomerase: fadB.
